Target: Ube4a
Organism: Rattus norvegicus (translated from human by orthology)
Identifier: F1M9N5

Regulation collected from pathway and interaction resources:
- Signalling regulators without a cited paper, each activates Ube4a: Casp6 [Wang]
- A0A0G2JSI8 regulates transcription of Ube4a [HTRIdb; PMID 20610535]
- Binding partners, no direction known: Ube2d3 [BioGRID, HINT, Lit-BM-17, SPIKE; PMID 15611659, 19690564]; Ubxn4 [HINT, IntAct; PMID 22119785, 33961781]